EMBL GEMs Lentibacillus amyloliquefaciens LAM0015: Fatty Acid Degradation
Organism: Lentibacillus amyloliquefaciens LAM0015
3 reactions and 8 genes.
The model file names no subsystems; reactions are grouped by the subsystem or pathway that their identifiers have in BiGG, VMH, KEGG or MetaCyc, so a group may be only a fragment of its pathway.

1. Acyl-CoA dehydrogenase (butanoyl-CoA), EC 1.3.99.2
   Crotonoyl-CoA + H+ + Nicotinamide adenine dinucleotide - reduced -> Butanoyl-CoA + Nicotinamide adenine dinucleotide  (cytosol)
   Genes: WP_068442310.1 or WP_068446814.1 or WP_068446815.1 or WP_068448047.1

2. Acyl-CoA dehydrogenase (hexanoyl-CoA), EC 1.3.1.44
   H+ + Trans-Hex-2-enoyl-CoA + Nicotinamide adenine dinucleotide - reduced -> Hexanoyl-CoA (n-C6:0CoA) + Nicotinamide adenine dinucleotide  (cytosol)
   Genes: WP_068446814.1 or WP_068446815.1

3. Fatty acid  CoA ligase  tetradecanoate
   ATP + Coenzyme A + Tetradecanoate (n-C14:0) -> AMP + Diphosphate + Tetradecanoyl-CoA (n-C14:0CoA)  (cytosol)
   Genes: WP_068442313.1 or WP_068443392.1 or WP_068445000.1 or WP_082684091.1

Genes: WP_068442310.1, WP_068446814.1, WP_068446815.1, WP_068448047.1, WP_068442313.1, WP_068443392.1, WP_068445000.1, WP_082684091.1